A KEGG organism pathway
Organism: Vibrio breoganii (Prokaryotes > Bacteria > other Gammaproteobacteria > Vibrio)
Genes are placed on KEGG's reference pathway by orthology. The organism may not use every step.

Interactions and regulation (reference wiring, genes placed by orthology)
* Key: -> activation, -| inhibition, => induced expression, =| repressed expression, --- binding, -+- dissociation, ..> indirect effect, -/- lost interaction, ... state change.
* A6E01_10330 [iscS] -> A6E01_06045 [TST]
* A6E01_10330 [iscS] -> A6E01_12995 [tusA]/A6E01_19735 [tusA]
* A6E01_12995 [tusA]/A6E01_19735 [tusA] -> A6E01_01220 [tusD]
* A6E01_01220 [tusD] -> A6E01_01225 [tusC]; A6E01_06745 [tusE]
* A6E01_06745 [tusE] -> A6E01_05155 [mnmA] (binding/association)
* A6E01_04195 [moaD] --- A6E01_14600 [moeB]
* A6E01_04195 [moaD] -> A6E01_04200 [MOCS2B]
* A6E01_10330 [iscS] -> A6E01_14600 [moeB]
* A6E01_01230 [tusB] -> A6E01_01225 [tusC]

Genes
* A6E01_10330: cysteine desulfurase IscS [K04487; EC 2.8.1.7]
* A6E01_06045: 3-mercaptopyruvate sulfurtransferase [K01011; EC 2.8.1.1, 2.8.1.2]
* A6E01_12995: tRNA 2-thiouridine(34) synthase TusA [K04085; EC 2.8.1.-]
* A6E01_19735: tRNA 2-thiouridine(34) synthase TusA [K04085; EC 2.8.1.-]
* A6E01_01230: hypothetical protein [K07237]
* A6E01_01225: tRNA 2-thiouridine(34) synthase TusC [K07236]
* A6E01_01220: tRNA 2-thiouridine(34) synthase TusD [K07235; EC 2.8.1.-]
* [EC:2.8.1.-]
* A6E01_06745: sulfur relay protein TusE [K11179; EC 2.8.1.-]
* A6E01_05155: tRNA 2-thiouridine(34) synthase MnmA [K00566; EC 2.8.1.13]
* A6E01_04200: molybdopterin synthase catalytic subunit [K03635; EC 2.8.1.12]
* moaA (A6E01_04180): cyclic pyranopterin phosphate synthase [K03639; EC 4.1.99.22]
* A6E01_04195: molybdopterin synthase sulfur carrier subunit [K03636]
* A6E01_14600: molybdopterin-synthase adenylyltransferase MoeB [K21029; EC 2.7.7.80]
* A6E01_04190: molybdenum cofactor biosynthesis protein

This pathway is Sulfur relay system - Vibrio breoganii.
KEGG pathway vbr04122
Class: Genetic Information Processing > Folding, sorting and degradation
